SAC3D1
Organism: Homo sapiens
Evidence: text mining, prediction, high-throughput screens or automatic expansion of pathway diagrams; not curated as such by hand
Identifier: A6NKF1
Protein name: SAC3 domain-containing protein 1

Text-mined or predicted regulation:
- Transcription factors without a cited paper, each regulates transcription of SAC3D1: E2F1 [ENCODE-proximal]; E2F4 [ARACNe-GTEx, PAZAR, DoRothEA confidence D]; ETS1, ZNF263 [PAZAR, DoRothEA confidence D]; ZNF165 [ReMap, DoRothEA confidence D]